GDP-alpha-D-mannose biosynthesis in Henningerozyma blattae CBS 6284

Class: Nucleotide-sugar biosynthesis. Proteins placed by automatic annotation (unreviewed entries).

Sub-pathway: alpha-D-mannose 1-phosphate from D-fructose 6-phosphate
Step 1 of 2: mannose-6-phosphate isomerase (EC 5.3.1.8). Genes: TBLA0E01650 (TBLA_0E01650, I2H4C0)
  D-mannose 6-phosphate = D-fructose 6-phosphate [RHEA:12356]
Step 2 of 2: phosphomannomutase (EC 5.4.2.8). Genes: TBLA0D02340 (TBLA_0D02340, I2H2Y6)
  alpha-D-mannose 1-phosphate = D-mannose 6-phosphate [RHEA:11140]

Sub-pathway: GDP-alpha-D-mannose from alpha-D-mannose 1-phosphate (GTP route)
Step 1 of 1: mannose-1-phosphate guanylyltransferase (EC 2.7.7.13). Genes: TBLA0A08130 (TBLA_0A08130, I2GWV1)
  alpha-D-mannose 1-phosphate + GTP + H(+) = GDP-alpha-D-mannose + diphosphate [RHEA:15229]
